Fatty acid biosynthesis in Dinghuibacter silviterrae

Class: Lipid metabolism. Proteins placed by automatic annotation (unreviewed entries).

Member: beta-ketoacyl-[acyl-carrier-protein] synthase III (EC 2.3.1.180). Genes: fabH (EDB95_3515, A0A4R8DEP2)
  malonyl-[ACP] + acetyl-CoA + H(+) = 3-oxobutanoyl-[ACP] + CO2 + CoA [RHEA:12080]
Member: 3-oxoacyl-[acyl-carrier-protein] reductase (EC 1.1.1.100). Genes: EDB95_0568 (A0A4R8DP19)
  a (3R)-hydroxyacyl-[ACP] + NADP(+) = a 3-oxoacyl-[ACP] + NADPH + H(+) [RHEA:17397]
Member: beta-ketoacyl-[acyl-carrier-protein] synthase I (EC 2.3.1.41); beta-ketoacyl-[acyl-carrier-protein] synthase II (EC 2.3.1.179). Genes: EDB95_0394 (A0A4R8DPP6), EDB95_2356 (A0A4V3GLY2)
  a fatty acyl-[ACP] + malonyl-[ACP] + H(+) = a 3-oxoacyl-[ACP] + holo-[ACP] + CO2 [RHEA:22836]
  (9Z)-hexadecenoyl-[ACP] + malonyl-[ACP] + H(+) = 3-oxo-(11Z)-octadecenoyl-[ACP] + holo-[ACP] + CO2 [RHEA:55040]
Other members. Genes: acpP (EDB95_0395, A0A4R8DNU0), EDB95_1674 (A0A4R8DS43), acpP (EDB95_3344, A0A4R8DVQ6), acpP (EDB95_2727, A0A4R8DW25)
